Lysine biosynthesis in Isorropodon fossajaponicum endosymbiont JTNG4

Genome GCF_016592615.1 (Gammaproteobacteria); 8 of 12 orthologous groups present.

- MetL1, Aspartate kinase (COG0527; EC 2.7.2.4): CVFO_RS01630 (WP_201339849.1, 407 aa)
  L-aspartate + ATP = 4-phospho-L-aspartate + ADP
- Asd, Aspartate-semialdehyde dehydrogenase (COG0136; EC 1.2.1.11): CVFO_RS01850 (WP_201339893.1, 341 aa)
  L-aspartate 4-semialdehyde + phosphate + NADP(+) = 4-phospho-L-aspartate + NADPH + H(+)
- DapA, 4-hydroxy-tetrahydrodipicolinate synthase (COG0329; EC 4.3.3.7): CVFO_RS04910 (WP_201340411.1, 286 aa)
  L-aspartate 4-semialdehyde + pyruvate = (2S,4S)-4-hydroxy-2,3,4,5-tetrahydrodipicolinate + H2O + H(+)
- DapB, 4-hydroxy-tetrahydrodipicolinate reductase (COG0289; EC 1.17.1.8): CVFO_RS08520 (WP_201339569.1, 247 aa)
  (1) (S)-2,3,4,5-tetrahydrodipicolinate + NAD(+) + H2O = (2S,4S)-4-hydroxy-2,3,4,5-tetrahydrodipicolinate + NADH + H(+). (2) (S)-2,3,4,5-tetrahydrodipicolinate + NADP(+) + H2O = (2S,4S)-4-hydroxy-2,3,4,5-tetrahydrodipicolinate + NADPH + H(+)
- DapD, Tetrahydrodipicolinate N-succinyltransferase (COG2171; EC 2.3.1.117): CVFO_RS02085 (WP_201339954.1, 271 aa)
  (S)-2,3,4,5-tetrahydrodipicolinate + succinyl-CoA + H2O = (S)-2-succinylamino-6-oxoheptanedioate + CoA
- DapF, Diaminopimelate epimerase (COG0253; EC 5.1.1.7): CVFO_RS06065 (WP_201339181.1, 271 aa)
  (2S,6S)-2,6-diaminopimelate = meso-2,6-diaminopimelate
- LysA, Diaminopimelate decarboxylase (COG0019; EC 4.1.1.20): CVFO_RS06785 (WP_201339294.1, 413 aa)
  meso-2,6-diaminopimelate + H(+) = L-lysine + CO2
- LysX, LysW-2-aminoadipate ligase (COG0189; EC 6.3.2.43): CVFO_RS00260 (WP_201339627.1, 320 aa)
  [amino-group carrier protein]-C-terminal-L-glutamate + L-2-aminoadipate + ATP = [amino-group carrier protein]-C-terminal-N-(1,4-dicarboxybutan-1-yl)-L-glutamine + ADP + phosphate + H(+)
Not found in this genome: AbgB (COG1473), ARO8 (COG1167), Lys2b (COG3320), Saccharopine reductase (COG1748)
